Organism: Selaginella moellendorffii
Source: MapMan bin assignment (PLAZA 5.0)

Genes assigned to this bin (1):
- SMO115G0200

MapMan bin: Photosynthesis > photophosphorylation > photosystem II > assembly > membrane fusion protein (VIPP)
Identifier: 1.1.1.3.24
Parent bin: Photosynthesis > photophosphorylation > photosystem II > assembly
